S-adenosylmethioninamine biosynthesis in Marinobacter mobilis

Class: Amine and polyamine biosynthesis. Proteins placed by automatic annotation (unreviewed entries).

Sub-pathway: S-adenosylmethioninamine from S-adenosyl-L-methionine
Step 1 of 1: adenosylmethionine decarboxylase (EC 4.1.1.50). Genes: speD (SAMN04487960_101142, A0A1H2Q6U3)
  S-adenosyl-L-methionine + H(+) = S-adenosyl 3-(methylsulfanyl)propylamine + CO2 [RHEA:15981]
